Gut microbiome atlas model msp_0927: Pentose phosphate pathway
Organism: unclassified Erysipelatoclostridium (metagenomic species pangenome msp_0927)
12 reactions.
The model file names no subsystems; reactions are grouped by the subsystem or pathway that their identifiers have in BiGG, VMH, KEGG or MetaCyc, so a group may be only a fragment of its pathway.

1. ATP:D-ribose 5-phosphotransferase, EC 2.7.1.15
   ATP + D-Ribose -> ADP + ribose-5-phosphate  (cytosol)

2. ATP:D-ribose-5-phosphate pyrophosphotransferase, EC 2.7.6.1
   ATP + ribose-5-phosphate -> AMP + PRPP  (cytosol)

3. D-Ribose-5-phosphate ketol-isomerase, EC 5.3.1.6
   ribose-5-phosphate <-> D-Ribulose5-phosphate  (cytosol)

4. D-Ribose 1,5-phosphomutase, EC 5.4.2.2, 5.4.2.7
   Ribose 1-phosphate <-> ribose-5-phosphate  (cytosol)

5. beta-D-Glucose:NAD+ 1-oxoreductase, EC 1.1.1.47
   NAD + beta-D-Glucose <-> NADH + H+ + Gluconolactone  (cytosol)

6. beta-D-Glucose:NADP+ 1-oxoreductase, EC 1.1.1.47
   NADP + beta-D-Glucose <-> NADPH + H+ + Gluconolactone  (cytosol)

7. Sedoheptulose-7-phosphate:D-glyceraldehyde-3-phosphate, EC 2.2.1.1
   Glyceraldehyde3-phosphate + Sedoheptulose7-phosphate -> ribose-5-phosphate + D-Xylulose5-phosphate  (cytosol)

8. D-gluconate:NADP+ oxidoreductase, EC 1.1.1.215
   NADPH + H+ + 2-Dehydro-D-gluconate -> NADP + GLCN  (cytosol)

9. Sedoheptulose-7-phosphate:D-glyceraldehyde-3-phosphate, EC 2.2.1.2
   Glyceraldehyde3-phosphate + Sedoheptulose7-phosphate <-> D-fructose-6-phosphate + D-Erythrose4-phosphate  (cytosol)

10. 6-Phospho-D-glucono-1,5-lactone lactonohydrolase, EC 3.1.1.31
   H2O + 6-phospho-D-glucono-1-5-lactone -> H+ + 6-Phospho-D-gluconate  (cytosol)

11. 2-Deoxy-D-ribose 1-phosphate 1,5-phosphomutase, EC 5.4.2.7
   deoxyribose-1-phosphate <-> deoxyribose-5-phosphate  (cytosol)

12. Deoxyribokinase, EC 2.7.1.15
   ADP + deoxyribose-5-phosphate <-> ATP + Thyminose  (cytosol)